5-methoxycarbonylmethyl-2-thiouridine-tRNA biosynthesis in Acyrthosiphon pisum

Class: tRNA modification. Proteins placed by automatic annotation (unreviewed entries).

Other members. Genes: ACYPI31067 (C4WTG4), ACYPI006714 (C4WTN2), ACYPI41887 (C4WU65), ACYPI002071 (C4WY01), 100160800 (A0A8R1TE17), 100572529 (A0A8R1XIV6), 100165789 (A0A8R1XJN6), 103310224 (A0A8R1XPT8)
